Methionine Metabolism in Pseudomonas lutea DSM 17257
Subsystem of EMBL GEMs Pseudomonas lutea DSM 17257, a genome-scale metabolic model of Pseudomonas lutea DSM 17257. It holds 12 reactions and 14 genes.
The model file names no subsystems; reactions are grouped by the subsystem or pathway that their identifiers have in BiGG, VMH, KEGG or MetaCyc, so a group may be only a fragment of its pathway.

1. Adenosylhomocysteinase, EC 3.3.1.1
   S-Adenosyl-L-homocysteine + H2O <-> Adenosine + L-Homocysteine  (cytosol)
   Genes: WP_037018935.1

2. Methionine synthase, EC 2.1.1.13
   5-Methyltetrahydrofolate + L-Homocysteine -> H+ + L-Methionine + 5,6,7,8-Tetrahydrofolate  (cytosol)
   Genes: WP_037010537.1 or WP_081955380.1

3. Methionine adenosyltransferase, EC 2.5.1.6
   ATP + H2O + L-Methionine -> S-Adenosyl-L-methionine + Phosphate + Diphosphate  (cytosol)
   Genes: WP_037018958.1

4. Methionine g lyase, EC 4.4.1.11
   H2O + L-Methionine -> 2-Oxobutanoate + Ammonium + Methanethiol  (cytosol)
   Genes: WP_037011733.1

5. Methionine oxidation (spontaneous)
   Hydrogen peroxide + L-Methionine -> H2O + L-Methionine Sulfoxide  (cytosol)
   Genes: none (spontaneous)

6. L-methionine-S-oxide reductase, EC 1.8.4.14
   L-Methionine Sulfoxide + Reduced thioredoxin -> H2O + L-Methionine + Oxidized thioredoxin  (cytosol)
   Genes: WP_037010271.1 or (WP_037010389.1 and WP_037015905.1) or (WP_037015905.1 and WP_037016532.1) or (WP_037015905.1 and WP_037017791.1)

7. Methionine oxidation 2 (spontaneous)
   Hydrogen peroxide + L-Methionine -> H2O + L-methionine-R-sulfoxide  (cytosol)
   Genes: none (spontaneous)

8. L-methionine-R-sulfoxide reductase, EC 1.8.4.14
   L-methionine-R-sulfoxide + Reduced thioredoxin -> H2O + L-Methionine + Oxidized thioredoxin  (cytosol)
   Genes: WP_037011813.1 or (WP_037010389.1 and WP_037011813.1) or (WP_037011813.1 and WP_037016532.1) or (WP_037011813.1 and WP_037017791.1)

9. METS, EC 2.1.1.13
   5-Methyltetrahydrofolate + L-Homocysteine -> L-Methionine + 5,6,7,8-Tetrahydrofolate  (cytosol)
   Genes: WP_081955380.1

10. Homoserine O trans acetylase, EC 2.3.1.31
   Acetyl-CoA + L-Homoserine <-> CoA + O Acetyl L homoserine  (cytosol)
   Genes: WP_037018844.1 and WP_037018846.1

11. Metb1, EC 2.5.1.48
   L-Cysteine + O Acetyl L homoserine -> Acetate + L-Cystathionine + H+  (cytosol)

12. Cystathionine b-lyase, EC 4.4.1.8
   L-Cystathionine + H2O -> L-Homocysteine + Ammonium + Pyruvate  (cytosol)
   Genes: WP_037010210.1 or WP_037011733.1